# Protein modification > phosphorylation > TKL protein kinase superfamily > RLCK-VII receptor-like protein kinase families

Organism: Beta vulgaris subsp. vulgaris
Source: MapMan bin assignment (MapMan store resource 534)

Protein modification > phosphorylation > TKL protein kinase superfamily > RLCK-VII receptor-like protein kinase families > receptor-like protein kinase (RLCK-VIIa) (26):
bv7_169950_mjpg, bv6_130990_hsqh, bv2_035890_ooug, bv8_200400_gwzz, bv4_070860_jaya, bv_003800_jpdz, bv5_124900_ghuu, bv7_162090_dort, bv6_154390_ypki, bv5_108420_djtu, bv9_212460_tcmr, bv1_020940_guem, bv_014920_mznw, bv5_111200_catn, bv2_024790_xoke, bv1_017380_cfcu, bv7_173800_yxri, bv8_193850_jacx, bv6_154650_swfr, bv2_045570_squr, bv_015270_fmcj, bv7_169970_mkqe, bv2_045990_dtgq, bv6_150170_oqyr, bv_001370_wxdy,
bv6_130810_nscm

Identifier: 18.4.1.37
Parent bin: Protein modification > phosphorylation > TKL protein kinase superfamily
Child terms with annotated genes: Protein modification > phosphorylation > TKL protein kinase superfamily > RLCK-VII receptor-like protein kinase families > receptor-like protein kinase (RLCK-VIIa) (26)
